138300.6 (emmamglass/ProbioticsAndWomensHealth): Glycolysis / Gluconeogenesis
Organism: Kytococcus schroeteri
23 reactions and 42 genes.
The model file names no subsystems; reactions are grouped by the subsystem or pathway that their identifiers have in BiGG, VMH, KEGG or MetaCyc, so a group may be only a fragment of its pathway.
The model names genes by KEGG entries, such as mbov:MBVG596_0674. These are probably homologs, not this organism's own genes.

1. Enzyme N6-(Dihydrolipoyl)Lysine:Nad+ Oxidoreductase; Dihydrolipoyl Dehydrogenase, EC 1.8.1.4
   Dihydrolipoamide-E + NAD <-> NADH + H+ + Enzyme N6-(lipoyl)lysine  (cytosol)
   Genes: mbov:MBVG596_0674 or cthm:CFE_2278 or abg:Asbog_00396 or kse:Ksed_16340 or orn:DV701_08980

2. D-fructose 1,6-diphosphatase, EC 3.1.3.11
   1,6-di-O-phosphonato-beta-D-fructofuranose + H2O <-> Phosphate + 6-O-phosphonato-beta-D-fructofuranose  (cytosol)
   Genes: kse:Ksed_20440

3. RXN-6182, EC 5.3.1.9
   6-O-phosphonato-alpha-D-glucopyranose <-> 6-O-phosphonato-beta-D-fructofuranose  (cytosol)
   Genes: kse:Ksed_13190 or sniv:SFSGTM_15350 or kse:Ksed_08570

4. ALCOHOL-DEHYDROG-RXN, EC 1.1.1.1, 1.1.1.71
   Ethanol + NAD <-> NADH + H+ + Acetaldehyde  (cytosol)
   Genes: noy:EXE57_05555 or hal:VNG_2617G or ncl:C5F47_08205 or kse:Ksed_22500 or msm:MSMEG_6616

5. Aldehyde Dehydrogenase, Putative (Aldh), EC 1.2.1.3, 1.2.1.5
   Acetaldehyde + H2O + NAD <-> NADH + Acetate + 2 H+  (cytosol)
   Genes: orz:FNH13_16185 or kse:Ksed_14840 or kse:Ksed_04370

6. Acetyl-Coa Synthetase, EC 6.2.1.1
   ATP + CoA + Acetate -> Acetyl-CoA + PPi + AMP + H+  (cytosol)
   Genes: kse:Ksed_15890 or kse:Ksed_01080

7. DIHYDLIPACETRANS-RXN, EC 2.3.1.12
   Acetyl-CoA + Dihydrolipoamide <-> CoA + S-Acetyldihydrolipoamide  (cytosol)
   Genes: kse:Ksed_04520 or kse:Ksed_02370

8. 2-(alpha-Hydroxyethyl)thiamine diphosphate:lipoamide, EC 1.2.4.1
   Lipoamide + 2-Hydroxyethyl-ThPP <-> TPP + S-Acetyldihydrolipoamide  (cytosol)
   Genes: kse:Ksed_02360 or kse:Ksed_02350 or kse:Ksed_12060 or kse:Ksed_04530 or kse:Ksed_04540

9. pyruvate dehydrogenase E1 component alpha subunit, EC 1.2.4.1, 2.2.1.6, 4.1.1.1
   Pyruvate + TPP + H+ -> 2-Hydroxyethyl-ThPP + CO2  (cytosol)
   Genes: kse:Ksed_02360 or kse:Ksed_06130 or kse:Ksed_02350 or kse:Ksed_12060 or kse:Ksed_04530 or kse:Ksed_04540 or orz:FNH13_03590

10. Acetate--Coa Ligase (Adp-Forming), EC 6.2.1.13
   ATP + CoA + Acetate <-> ADP + Phosphate + Acetyl-CoA  (cytosol)
   Genes: tgy:X802_09685

11. 2-Phospho-D-glycerate 2,3-phosphomutase, EC 5.4.2.1, 5.4.2.11, 5.4.2.12
   3-Phosphoglycerate <-> 2-Phospho-D-glycerate  (cytosol)
   Genes: kse:Ksed_03670 or vaa:AX767_14105

12. 14-3-2-protein, EC 4.2.1.11
   2-Phospho-D-glycerate <-> H2O + Phosphoenolpyruvate  (cytosol)
   Genes: kse:Ksed_07040

13. ATP:pyruvate 2-O-phosphotransferase, EC 2.7.1.40
   ADP + Phosphoenolpyruvate + H+ <-> ATP + Pyruvate  (cytosol)
   Genes: kse:Ksed_12930

14. Phosphoglucomutase, EC 5.4.2.2, 5.4.2.5
   Glucose-1-phosphate <-> D-glucose-6-phosphate  (cytosol)
   Genes: scou:SCORR_v1c07590

15. Glucose-6-Phosphate Isomerase, EC 5.1.3.15, 5.3.1.9
   D-glucose-6-phosphate <-> beta-D-Glucose 6-phosphate  (cytosol)
   Genes: kse:Ksed_13190 or sniv:SFSGTM_15350 or kse:Ksed_08570 or splb:SFPGR_17730 or kse:Ksed_23210

16. Glucose-6-Phosphate Isomerase, EC 5.3.1.9
   beta-D-Glucose 6-phosphate <-> D-fructose-6-phosphate  (cytosol)
   Genes: kse:Ksed_13190 or sniv:SFSGTM_15350 or kse:Ksed_08570

17. Glucokinase, EC 2.7.1.1, 2.7.1.2
   ATP + beta-D-Glucose <-> ADP + H+ + beta-D-Glucose 6-phosphate  (cytosol)
   Genes: kse:Ksed_16120

18. Alpha-D-Glucose-1-Phosphate Phosphohydrolase, EC 3.1.3.10
   H2O + Glucose-1-phosphate -> Phosphate + ALPHA-D-GLUCOSE  (cytosol)
   Genes: kse:Ksed_21780

19. ATP:alpha-D-glucose 6-phosphotransferase, EC 2.7.1.1, 2.7.1.2
   ATP + ALPHA-D-GLUCOSE <-> ADP + H+ + 6-O-phosphonato-alpha-D-glucopyranose  (cytosol)
   Genes: kse:Ksed_16120

20. 1,6-Diphosphofructose aldolase, EC 4.1.2.13
   1,6-di-O-phosphonato-beta-D-fructofuranose <-> Glycerone-phosphate + Glyceraldehyde3-phosphate  (cytosol)
   Genes: kse:Ksed_05650

21. Triosephosphate Isomerase, EC 5.3.1.1
   Glyceraldehyde3-phosphate <-> Glycerone-phosphate  (cytosol)
   Genes: kse:Ksed_13130

22. 3-phosphoglyceraldehyde dehydrogenase, EC 1.2.1.12, 1.2.1.59
   NAD + Phosphate + Glyceraldehyde3-phosphate <-> NADH + H+ + 1,3-Bisphospho-D-glycerate  (cytosol)
   Genes: kse:Ksed_10150

23. 3-PGK, EC 2.7.2.3
   ATP + 3-Phosphoglycerate <-> ADP + 1,3-Bisphospho-D-glycerate  (cytosol)
   Genes: kse:Ksed_13120

Genes: kse:Ksed_15890, kse:Ksed_01080, kse:Ksed_02360, kse:Ksed_06130, kse:Ksed_02350, kse:Ksed_12060, kse:Ksed_04530, kse:Ksed_04540, orz:FNH13_03590, orz:FNH13_16185, kse:Ksed_14840, kse:Ksed_04370, kse:Ksed_13190, sniv:SFSGTM_15350, kse:Ksed_08570, splb:SFPGR_17730, kse:Ksed_23210, mbov:MBVG596_0674, cthm:CFE_2278, abg:Asbog_00396, kse:Ksed_16340, orn:DV701_08980, kse:Ksed_20440, kse:Ksed_04520, kse:Ksed_02370, noy:EXE57_05555, hal:VNG_2617G, ncl:C5F47_08205, kse:Ksed_22500, msm:MSMEG_6616, kse:Ksed_03670, vaa:AX767_14105, kse:Ksed_10150, scou:SCORR_v1c07590, kse:Ksed_13130, kse:Ksed_07040, kse:Ksed_16120, kse:Ksed_21780, kse:Ksed_12930, kse:Ksed_05650, kse:Ksed_13120, tgy:X802_09685